Type II secretion/Type IV pili in Candidatus Nitrotoga arctica 6680

Genome GCF_918378365.1 (Betaproteobacteria); 19 of 27 orthologous groups present.

- FimT, Type IV pilus assembly protein FimT or FimU (COG4970): MKZ32_RS00545 (WP_239795469.1, 151 aa), MKZ32_RS04295 (WP_239796129.1, 187 aa)
- GspD, Type II/type III secretion systems/type IV pilus secretin GspD/PulD/PilQ/YscC/InvG/EscC/HrcC,GspD/ SctC family (COG1450): MKZ32_RS00580 (WP_239795476.1, 744 aa)
- GspE, Type II secretion system/type IV pilus assembly ATPase GspE/PulE/PilB (COG2804): MKZ32_RS00530 (WP_239795468.1, 589 aa), MKZ32_RS04725 (WP_239796201.1, 811 aa)
- GspF, Type II secretion system/type IV pilus membrane platform protein GspF/PulF/PilC (COG1459): MKZ32_RS00535 (WP_239798064.1, 404 aa), MKZ32_RS01240 (WP_239795601.1, 405 aa)
- GspL, Type II secretion system/type IV pilus alignment protein GspL/PulL/PilM (COG4972): MKZ32_RS12495 (WP_239797567.1, 366 aa)
- GspM, Type II secretion system/type IV pilus alignment protein GspM/PulM/PilN (COG3166): MKZ32_RS00565 (WP_239795473.1, 459 aa), MKZ32_RS12500 (WP_239797568.1, 198 aa)
- GspO, Type II secretion system/type IV prepilin peptidase GspO/PulO/PilD (COG1989): MKZ32_RS01235 (WP_239795600.1, 290 aa)
- GspO, Type II secretion system/type IV prepilin peptidase GspO/PulO/PilD (COG2165): MKZ32_RS00540 (WP_320412253.1, 146 aa), MKZ32_RS00550 (WP_239795470.1, 139 aa)
- ComE, Type II secretion system/DNA uptake membrane channel ComE/HofQ (COG4796): MKZ32_RS12515 (WP_239797571.1, 705 aa)
- PulJ, Type II secretion system protein PulJ/XcpW (COG4795): MKZ32_RS00555 (WP_239795471.1, 225 aa)
- PilO, Type II secretion system/type IV pilus alignment protein PilO (COG3167): MKZ32_RS12505 (WP_239797569.1, 177 aa)
- FimV, Type IV pilus assembly protein FimV (COG3170): MKZ32_RS03280 (WP_239795956.1, 868 aa)
- PilE, Type IV pilus minor pilin/pseudopilin PilE (COG4968): MKZ32_RS04260 (WP_275584249.1, 163 aa), MKZ32_RS15395 (WP_275584250.1, 148 aa)
- PilF, Type IV pilus assembly pilotin PilF, contains TPR repeats (COG3063): MKZ32_RS04655 (WP_239796191.1, 246 aa), MKZ32_RS08025 (WP_239796799.1, 262 aa), MKZ32_RS10640 (WP_239797245.1, 927 aa)
- PilT, Type IV pilus retraction ATPase PilT/PilU (COG2805): MKZ32_RS01085 (WP_239795574.1, 347 aa)
- PilV, Type IV pilus minor pilin/pseudopilin PilV (COG4967): MKZ32_RS04290 (WP_239796128.1, 178 aa)
- PilW, Type IV pilus minor pilin/pseudopilin PilW (COG4966): MKZ32_RS04285 (WP_239796127.1, 266 aa)
- PilX, Type IV pilus assembly protein PilX (COG4726): MKZ32_RS04280 (WP_239796126.1, 188 aa)
- PilY1, Type IV pilus tip-associated adhesin PilY1 (COG3419): MKZ32_RS04270 (WP_239796124.1, 1130 aa)
Not found in this genome: EpsS (COG6003), GspC (COG3031), GspN (COG6001), GspS (COG6002), PilA (COG4969), PilJ (COG6004), PilX2 (COG6006), PilY2 (COG6005)
